Ribosome 50S subunit in Silicimonas algicola KC90

Genome GCF_003970735.1 (Alphaproteobacteria); 33 of 33 orthologous groups present.

- RplA, Ribosomal protein L1 (COG0081): EF888_RS00535 (WP_109760658.1, 232 aa)
- RplB, Ribosomal protein L2 (COG0090): EF888_RS20270 (WP_109760327.1, 279 aa)
- RplC, Ribosomal protein L3 (COG0087): EF888_RS20290 (WP_109760323.1, 294 aa)
- RplD, Ribosomal protein L4 (COG0088): EF888_RS20285 (WP_109760324.1, 205 aa)
- RplE, Ribosomal protein L5 (COG0094): EF888_RS20215 (WP_109760338.1, 187 aa)
- RplF, Ribosomal protein L6P/L9E (COG0097): EF888_RS20200 (WP_109760341.1, 177 aa)
- RplI, Ribosomal protein L9 (COG0359): EF888_RS03980 (WP_109757552.1, 207 aa)
- RplJ, Ribosomal protein L10 (COG0244): EF888_RS20345 (WP_109759040.1, 172 aa)
- RplK, Ribosomal protein L11 (COG0080): EF888_RS00530 (WP_109760659.1, 142 aa)
- RplL, Ribosomal protein L7/L12 (COG0222): EF888_RS20340 (WP_109759039.1, 126 aa)
- RplM, Ribosomal protein L13 (COG0102): EF888_RS08610 (WP_109758614.1, 152 aa)
- RplN, Ribosomal protein L14 (COG0093): EF888_RS20225 (WP_109760336.1, 122 aa)
- RplO, Ribosomal protein L15 (COG0200): EF888_RS20170 (WP_109760347.1, 155 aa)
- RplP, Ribosomal protein L16/L10AE (COG0197): EF888_RS20250 (WP_109760331.1, 137 aa)
- RplQ, Ribosomal protein L17 (COG0203): EF888_RS20140 (WP_109760353.1, 139 aa)
- RplR, Ribosomal protein L18 (COG0256): EF888_RS20195 (WP_109760342.1, 119 aa)
- RplS, Ribosomal protein L19 (COG0335): EF888_RS02590 (WP_109757313.1, 127 aa)
- RplT, Ribosomal protein L20 (COG0292): EF888_RS18890 (WP_109760882.1, 120 aa)
- RplU, Ribosomal protein L21 (COG0261): EF888_RS13705 (WP_109758059.1, 234 aa)
- RplV, Ribosomal protein L22 (COG0091): EF888_RS20260 (WP_109760329.1, 126 aa)
- RplW, Ribosomal protein L23 (COG0089): EF888_RS20280 (WP_109760325.1, 98 aa)
- RplX, Ribosomal protein L24 (COG0198): EF888_RS20220 (WP_109760337.1, 101 aa)
- RplY, Ribosomal protein L25 (general stress protein Ctc) (COG1825): EF888_RS04865 (WP_109757709.1, 215 aa)
- RpmA, Ribosomal protein L27 (COG0211): EF888_RS13700 (WP_109758060.1, 89 aa), EF888_RS20330 (WP_109759037.1, 1412 aa)
- RpmB, Ribosomal protein L28 (COG0227): EF888_RS02520 (WP_109757299.1, 95 aa)
- RpmC, Ribosomal protein L29 (COG0255): EF888_RS20235 (WP_109760334.1, 69 aa)
- RpmD, Ribosomal protein L30/L7E (COG1841): EF888_RS20185 (WP_109760344.1, 62 aa)
- RpmE, Ribosomal protein L31 (COG0254): EF888_RS02595 (WP_109757314.1, 73 aa)
- RpmF, Ribosomal protein L32 (COG0333): EF888_RS08575 (WP_109758607.1, 68 aa)
- RpmG, Ribosomal protein L33 (COG0267): EF888_RS03765 (WP_008034579.1, 55 aa)
- RpmH, Ribosomal protein L34 (COG0230): EF888_RS20020 (WP_109760375.1, 45 aa)
- RpmI, Ribosomal protein L35 (COG0291): EF888_RS18895 (WP_109760881.1, 66 aa)
- RpmJ, Ribosomal protein L36 (COG0257): EF888_RS01860 (WP_005850168.1, 41 aa)
